Organism: Candidatus Protochlamydia naegleriophila KNic, genome GCF_001499655.1 (Chlamydiota); 10 of 16 orthologous groups of one pathway present.

- RsmA, 16S rRNA A1518 and A1519 N6-dimethyltransferase RsmA/KsgA/DIM1 (COG0030; EC 2.1.1.182): PNK_RS09810 (WP_059061780.1, 280 aa)
- RsmB, 16S rRNA C967 or C1407 C5-methylase, RsmB/RsmF family (COG0144; EC 2.1.1.176): PNK_RS09800 (WP_059061776.1, 377 aa)
- RsmC, 16S rRNA G1207 or 23S rRNA G1835 methylase RsmC/RlmG (COG2813; EC 2.1.1.172;EC 2.1.1.174): PNK_RS04955 (WP_079992811.1, 175 aa)
- RsmD, 16S rRNA G966 N2-methylase RsmD (COG0742; EC 2.1.1.171): PNK_RS11080 (WP_059062052.1, 195 aa)
- RsmE, 16S rRNA U1498 N3-methylase RsmE (COG1385; EC 2.1.1.193): PNK_RS08030 (WP_079992875.1, 258 aa)
- RmsH, 16S rRNA C1402 N4-methylase RsmH (COG0275; EC 2.1.1.199): PNK_RS02200 (WP_059060025.1, 318 aa)
- RsmI, 16S rRNA C1402 (ribose-2'-O) methylase RsmI (COG0313; EC 2.1.1.198): PNK_RS03020 (WP_032125944.1, 273 aa), PNK_RS03860 (WP_059062348.1, 240 aa)
- RsuA, 16S rRNA U516 or 23S rRNA U2605 pseudouridylate synthase RsuA (COG1187; EC 5.4.99.19): PNK_RS00780 (WP_032124820.1, 234 aa)
- YbeY, 16S rRNA maturation RNase YbeY (COG0319): PNK_RS04095 (WP_032125333.1, 150 aa)
- Tsr3, rRNA processing protein Tsr3, pseudoU aminocarboxypropyltransferase (COG2042; EC 2.5.1.-): PNK_RS07865 (WP_032124217.1, 154 aa)
Not found in this genome: RsmG (COG0357), RimM (COG0806), IMP4 (COG2136), Nop10 (COG2260), GAR1 (COG3277), RlmE (COG0293)

Pathway or system: 16S rRNA modification.
